Coenzyme A biosynthesis in Alteromonas marina

Class: Cofactor biosynthesis. Proteins placed by automatic annotation (unreviewed entries).

Sub-pathway: CoA from (R)-pantothenate
Step 1 of 5: pantothenate kinase (EC 2.7.1.33). Genes: coaX (RJ41_14475, A0A0B3YWR8)
  (R)-pantothenate + ATP = (R)-4'-phosphopantothenate + ADP + H(+) [RHEA:16373]
Step 3 of 5: phosphopantothenoylcysteine decarboxylase (EC 4.1.1.36); phosphopantothenate--cysteine ligase (CTP) (EC 6.3.2.5). Genes: coaBC (RJ41_14975, A0A0B3XZD8)
  N-[(R)-4-phosphopantothenoyl]-L-cysteine + H(+) = (R)-4'-phosphopantetheine + CO2 [RHEA:16793]
  (R)-4'-phosphopantothenate + L-cysteine + CTP = N-[(R)-4-phosphopantothenoyl]-L-cysteine + CMP + diphosphate + H(+) [RHEA:19397]
Step 4 of 5: pantetheine-phosphate adenylyltransferase (EC 2.7.7.3). Genes: coaD (RJ41_14925, A0A0B3YWK3)
  (R)-4'-phosphopantetheine + ATP + H(+) = 3'-dephospho-CoA + diphosphate [RHEA:19801]
Step 5 of 5: dephospho-CoA kinase (EC 2.7.1.24). Genes: coaE (RJ41_06855, A0A0B3XX88)
  3'-dephospho-CoA + ATP = ADP + CoA + H(+) [RHEA:18245]
